Target: KRT17
Organism: Homo sapiens
Evidence: text mining, prediction, high-throughput screens or automatic expansion of pathway diagrams; not curated as such by hand
Identifier: Q04695
Protein name: Keratin, type I cytoskeletal 17

Text-mined or predicted regulation:
1. JUN (Transcription factor Jun) induces transcription of KRT17 [GEREDB; PMID 9495317]
2. PITX2 (Pituitary homeobox 2) induces transcription of KRT17 [GEREDB; PMID 19251162]
3. Transcription factors without a cited paper, each regulates transcription of KRT17: BATF, BCL11A, CHD2, CTCF, EBF1, EP300, FOSL1, GATA2, HDAC2, IRF4, MAFK, MAX, MEF2A, MEF2C, NFKB1, PAX5, POU2F2, RAD21, TAL1, TCF12 [ENCODE-distal]; NFIC [RegNetwork, TRED, DoRothEA confidence D]; SP1 [ENCODE-distal, RegNetwork, TRED, DoRothEA confidence D]; TFAP2A [ARACNe-GTEx, RegNetwork, TRED, DoRothEA confidence D]; TFAP2C [ENCODE-proximal]